Fatty acid beta-oxidation in Didymella exigua CBS 183.55

Class: Lipid metabolism. Proteins placed by automatic annotation (unreviewed entries).

Member: enoyl-CoA hydratase 2 (EC 4.2.1.119); (3R)-hydroxyacyl-CoA dehydrogenase (EC 1.1.1.n12). Genes: M421DRAFT_70470 (A0A6A5RDB9)
  a (3R)-3-hydroxyacyl-CoA = a (2E)-enoyl-CoA + H2O [RHEA:26526]
  a (3R)-3-hydroxyacyl-CoA + NAD(+) = a 3-oxoacyl-CoA + NADH + H(+) [RHEA:32711]
Other members. Genes: M421DRAFT_347406 (A0A6A5RWP1)
